Adenosylcobalamin biosynthesis in Methanothrix thermoacetophila PT

Class: Cofactor biosynthesis. Proteins placed by automatic annotation (unreviewed entries).

Sub-pathway: cob(II)yrinate a,c-diamide from sirohydrochlorin (anaerobic route)
Step 6 of 10: cobalt-precorrin-5B (C(1))-methyltransferase (EC 2.1.1.195). Genes: cbiD (Mthe_0142, A0B5G8)
  Co-precorrin-5B + S-adenosyl-L-methionine = Co-precorrin-6A + S-adenosyl-L-homocysteine [RHEA:26285]
Step 10 of 10: cobyrinate a,c-diamide synthase (glutamine-hydrolyzing) (EC 6.3.5.11); Ni-sirohydrochlorin a,c-diamide synthase (EC 6.3.5.12). Genes: cbiA (Mthe_1001, A0B7W2), cbiA (Mthe_1179, A0B8D7)
  cob(II)yrinate + 2 L-glutamine + 2 ATP + 2 H2O = cob(II)yrinate a,c diamide + 2 L-glutamate + 2 ADP + 2 phosphate + 2 H(+) [RHEA:26289]
  Ni-sirohydrochlorin + 2 L-glutamine + 2 ATP + 2 H2O = Ni-sirohydrochlorin a,c-diamide + 2 L-glutamate + 2 ADP + 2 phosphate + 2 H(+) [RHEA:52896]

Sub-pathway: adenosylcobalamin from cob(II)yrinate a,c-diamide
Step 7 of 7: adenosylcobinamide-GDP ribazoletransferase (EC 2.7.8.26). Genes: cobS (Mthe_1017, A0B7X8)
  alpha-ribazole + adenosylcob(III)inamide-GDP = adenosylcob(III)alamin + GMP + H(+) [RHEA:16049]
  alpha-ribazole 5'-phosphate + adenosylcob(III)inamide-GDP = adenosylcob(III)alamin 5'-phosphate + GMP + H(+) [RHEA:23560]

Not placed at a step:
Other members. Genes: Mthe_0141 (A0B5G7), Mthe_0143 (A0B5G9), Mthe_0144 (A0B5H0), Mthe_0146 (A0B5H2), cobQ (Mthe_0385, A0B654), cbiN (Mthe_0579, A0B6P6), cbiM (Mthe_0580, A0B6P7)
